Organism: Varunaivibrio sulfuroxidans TC8, genome GCF_029318635.1 (Alphaproteobacteria); 2 of 2 orthologous groups of one pathway present.

- AdhE, Succinate-semialdehyde dehydrogenase (COG1012; EC 1.2.1.16): P3M64_RS00275 (WP_132938938.1, 501 aa), P3M64_RS04155 (WP_132937951.1, 800 aa), P3M64_RS05590 (WP_132938827.1, 478 aa), P3M64_RS10375 (WP_132939863.1, 500 aa), P3M64_RS10520 (WP_132939890.1, 489 aa), P3M64_RS12395 (WP_132938408.1, 462 aa), P3M64_RS12510 (WP_132938387.1, 501 aa)
- PutA, Proline dehydrogenase (COG0506; EC 1.5.5.2): P3M64_RS11065 (WP_132939983.1, 1255 aa)

Pathway or system: Proline degradation.
